One subsystem of Ppolonicum (Penicillium-GEMs), a genome-scale metabolic model of Penicillium polonicum: 6 reactions and 2 genes.
The model file names no subsystems; reactions are grouped by the subsystem or pathway that their identifiers have in BiGG, VMH, KEGG or MetaCyc, so a group may be only a fragment of its pathway.

reaction | equation | compartment | EC | gene rule | PMID
no name ENZRXN-23168 | L-tyrosine + 8,10-dimethyl-3-oxo-4,6,8-dodecatrienoyl-[acp] + ATP => a holo-[acyl-carrier protein] + diphosphate + prebassianin A + AMP + 2 H+ | CCO-CYTOSOL | - | unknown gene | -
desmethylbassionin synthetase | a holo-[acyl-carrier protein] + 5 malonyl-CoA + acetyl-CoA + 9 H+ + S-adenosyl-L-methionine + 5 NADPH => S-adenosyl-L-homocysteine + 6 CoA + 5 NADP+ + 10-methyl-3-oxo-4,6,8-dodecatrienoyl-[acp] + 5 CO2 + 4 H2O | CCO-CYTOSOL | - | PENSP4T00000008089 | -
no name ENZRXN-23164 | L-tyrosine + ATP + 10-methyl-3-oxo-4,6,8-dodecatrienoyl-[acp] => a holo-[acyl-carrier protein] + diphosphate + AMP + predesmethylbassianin A + 2 H+ | CCO-CYTOSOL | - | PENSP4T00000008089 | -
no name ENZRXN-23166 | 5 malonyl-CoA + acetyl-CoA + a holo-[acyl-carrier protein] + 2 S-adenosyl-L-methionine + 5 NADPH + 8 H+ => 6 CoA + 5 NADP+ + 2 S-adenosyl-L-homocysteine + 8,10-dimethyl-3-oxo-4,6,8-dodecatrienoyl-[acp] + 4 H2O + 5 CO2 | CCO-CYTOSOL | - | PENSP4T00000001262 | -
no name RXN-15896 | predesmethylbassianin A => desmethylbassianin | CCO-CYTOSOL | - | unknown gene | -
no name RXN-15899 | prebassianin A => bassianin | CCO-CYTOSOL | - | unknown gene | -

Subsystem: bassianin and desmethylbassianin biosynthesis